# Pentose phosphate pathway - Neorickettsia findlayensis
KEGG pathway nef00030
Organism: Neorickettsia findlayensis (Prokaryotes > Bacteria > Alphaproteobacteria > Neorickettsia)
Genes are placed on KEGG's reference pathway by orthology. The organism may not use every step.
Class: Metabolism > Carbohydrate metabolism

Pentose phosphate pathway, non-oxidative phase, fructose-6P => ribose-5P (module M00007, complete in this genome):
(1) D-Fructose 6-phosphate + D-Glyceraldehyde 3-phosphate <=> D-Erythrose 4-phosphate + D-Xylulose 5-phosphate (R01067, EC 2.2.1.1). Catalysed by transketolase: GP480_02865.
(2) D-Erythrose 4-phosphate + D-Fructose 6-phosphate <=> Sedoheptulose 7-phosphate + D-Glyceraldehyde 3-phosphate. Sedoheptulose 7-phosphate + D-Glyceraldehyde 3-phosphate <=> D-Erythrose 4-phosphate + D-Fructose 6-phosphate (R08575, EC 2.2.1.2). Catalysed by transaldolase: fsa (GP480_03100).
(3) Sedoheptulose 7-phosphate + D-Glyceraldehyde 3-phosphate <=> D-Ribose 5-phosphate + D-Xylulose 5-phosphate (R01641, EC 2.2.1.1). Catalysed by transketolase: GP480_02865.
(4) D-Xylulose 5-phosphate <=> D-Ribulose 5-phosphate. D-Ribulose 5-phosphate <=> D-Xylulose 5-phosphate (R01529, EC 5.1.3.1). Catalysed by ribulose-phosphate 3-epimerase: rpe (GP480_01370).
(5) D-Ribulose 5-phosphate <=> D-Ribose 5-phosphate. D-Ribose 5-phosphate <=> D-Ribulose 5-phosphate (R01056, EC 5.3.1.6). Catalysed by ribose 5-phosphate isomerase B: rpiB (GP480_00830).

Further reactions:
  D-Fructose 1,6-bisphosphate <=> D-Glyceraldehyde 3-phosphate. D-Fructose 1,6-bisphosphate <=> Glycerone phosphate + D-Glyceraldehyde 3-phosphate (R01068, EC 4.1.2.13). Catalysed by fructose-bisphosphate aldolase, class I: GP480_00540.
  D-Ribose 5-phosphate <=> 5-Phospho-alpha-D-ribose 1-diphosphate. ATP + D-Ribose 5-phosphate <=> AMP + 5-Phospho-alpha-D-ribose 1-diphosphate (R01049, EC 2.7.6.1). Catalysed by ribose-phosphate pyrophosphokinase: prs (GP480_03310).
  D-Fructose 1,6-bisphosphate => D-Fructose 6-phosphate. D-Fructose 1,6-bisphosphate + H2O <=> D-Fructose 6-phosphate + Orthophosphate (R00762, EC 3.1.3.11). Catalysed by fructose-1,6-bisphosphatase II / sedoheptulose-1,7-bisphosphatase: GP480_02405.

Modules complete in this genome:
  PRPP biosynthesis, ribose-5P => PRPP (M00005)
  Pentose phosphate pathway, non-oxidative phase, fructose-6P => ribose-5P (M00007)
